Organism: Zea mays
Source: MapMan bin assignment (PLAZA 5.0)

Genes assigned to this bin (2):
- LOC100216780 (Photosynthetic NDH subunit of subcomplex B 2 chloroplastic)
- LOC100278292 (uncharacterized LOC100278292)

MapMan bin: Photosynthesis > photophosphorylation > chlororespiration > NADH dehydrogenase-like (NDH) complex > subcomplex B > component PnsB2/NDF2
Identifier: 1.1.8.1.3.2
Parent bin: Photosynthesis > photophosphorylation > chlororespiration > NADH dehydrogenase-like (NDH) complex > subcomplex B
